Regulon: GRMZM2G172327 targets
Species: Zea mays
Database: PlantRegMap
Family: MYB
Method: promoter scan with the factor's binding motif, no further support

Genes with the motif in their promoter (617):
A1, AC183950.2_FG002, AC184831.3_FG005, AC184831.3_FG008, AC187818.3_FG004, AC190587.3_FG005, AC191731.3_FG001, AC194206.3_FG005, AC194853.1_FG002, AC195058.3_FG003, AC195220.3_FG007, AC195785.3_FG004, AC196082.3_FG001, AC196475.3_FG004, AC197242.3_FG001, AC197246.3_FG001, AC198081.2_FG001, AC198725.4_FG004, AC199779.3_FG006, AC203294.3_FG008, AC203754.4_FG008, AC205466.3_FG003, AC206425.3_FG004, AC206941.2_FG002, AC206999.1_FG002,
AC207533.2_FG002, AC208711.3_FG005, AC209168.3_FG007, AC211471.3_FG002, AC211474.3_FG006, AC217946.3_FG005, AC226536.2_FG001, AC230020.1_FG002, AC233880.1_FG005, AC233936.1_FG003, AC234175.1_FG010, EF517601.1_FG012, EF517601.1_FG020, GRMZM2G000451, GRMZM2G000520, GRMZM2G000737, GRMZM2G001164, GRMZM2G001444, GRMZM2G001869, GRMZM2G001981, GRMZM2G002131, GRMZM2G002642, GRMZM2G002910, GRMZM2G003028, GRMZM2G003172,
GRMZM2G003368, GRMZM2G003506, GRMZM2G003518, GRMZM2G003563, GRMZM2G004334, GRMZM2G004990, GRMZM2G005207, GRMZM2G005848, GRMZM2G006112, GRMZM2G006644, GRMZM2G007080, GRMZM2G007683, GRMZM2G008359, GRMZM2G009690, GRMZM2G009913, GRMZM2G010152, GRMZM2G010447, GRMZM2G010823, GRMZM2G011031, GRMZM2G011915, GRMZM2G012119, GRMZM2G012224, GRMZM2G012236, GRMZM2G012342, GRMZM2G014043,
GRMZM2G014376, GRMZM2G015021, GRMZM2G015212, GRMZM2G016844, GRMZM2G018366, GRMZM2G018403, GRMZM2G019280, GRMZM2G019721, GRMZM2G020288, GRMZM2G020814, GRMZM2G020998, GRMZM2G021223, GRMZM2G021243, GRMZM2G021277, GRMZM2G021433, GRMZM2G021605, GRMZM2G022616, GRMZM2G022782, GRMZM2G022979, GRMZM2G023081, GRMZM2G023399, GRMZM2G023444, GRMZM2G023520, GRMZM2G023715, GRMZM2G023791,
GRMZM2G024005, GRMZM2G024159, GRMZM2G024335, GRMZM2G024527, GRMZM2G024550, GRMZM2G024697, GRMZM2G025572, GRMZM2G025659, GRMZM2G026157, GRMZM2G026333, GRMZM2G026639, GRMZM2G026900, GRMZM2G028369, GRMZM2G028677, GRMZM2G028870, GRMZM2G028905, GRMZM2G028986, GRMZM2G029029, GRMZM2G029194, GRMZM2G031718, GRMZM2G031996, GRMZM2G032104, GRMZM2G033135, GRMZM2G033612, GRMZM2G034389,
GRMZM2G034680, GRMZM2G035276, GRMZM2G035928, GRMZM2G035992, GRMZM2G037152, GRMZM2G038195, GRMZM2G038384, GRMZM2G038532, GRMZM2G038722, GRMZM2G038811, GRMZM2G038980, GRMZM2G039583, GRMZM2G040298, GRMZM2G041231, GRMZM2G041415, GRMZM2G043191, GRMZM2G043724, GRMZM2G044394, GRMZM2G045188, GRMZM2G045280, GRMZM2G045294, GRMZM2G045421, GRMZM2G046117, GRMZM2G047457, GRMZM2G047763,
GRMZM2G047788, GRMZM2G047949, GRMZM2G048680, GRMZM2G048854, GRMZM2G049623, GRMZM2G049913, GRMZM2G050647, GRMZM2G051090, GRMZM2G051288, GRMZM2G051541, GRMZM2G051670, GRMZM2G051793, GRMZM2G052129, GRMZM2G052685, GRMZM2G053140, GRMZM2G054020, GRMZM2G054056, GRMZM2G055320, GRMZM2G056151, GRMZM2G056166, GRMZM2G056661, GRMZM2G056989, GRMZM2G057067, GRMZM2G057475, GRMZM2G057491,
GRMZM2G058568, GRMZM2G059502, GRMZM2G059574, GRMZM2G059706, GRMZM2G060589, GRMZM2G060669, GRMZM2G061135, GRMZM2G061495, GRMZM2G061620, GRMZM2G062318, GRMZM2G062452, GRMZM2G062577, GRMZM2G063657, GRMZM2G063765, GRMZM2G064501, GRMZM2G064852, GRMZM2G067371, GRMZM2G067388, GRMZM2G067601, GRMZM2G067734, GRMZM2G067764, GRMZM2G067992, GRMZM2G068714, GRMZM2G070515, GRMZM2G071076,
GRMZM2G073079, GRMZM2G073197, GRMZM2G073433, GRMZM2G073814, GRMZM2G073928, GRMZM2G075996, GRMZM2G076348, GRMZM2G076617, GRMZM2G077214, GRMZM2G077428, GRMZM2G077495, GRMZM2G077922, GRMZM2G078114, GRMZM2G078264, GRMZM2G078480, GRMZM2G079397, GRMZM2G079746, GRMZM2G080079, GRMZM2G080174, GRMZM2G081585, GRMZM2G081745, GRMZM2G081848, GRMZM2G082007, GRMZM2G082037, GRMZM2G082580,
GRMZM2G082874, GRMZM2G082959, GRMZM2G083328, GRMZM2G083356, GRMZM2G083599, GRMZM2G084486, GRMZM2G084694, GRMZM2G084819, GRMZM2G086389, GRMZM2G086937, GRMZM2G086952, GRMZM2G087137, GRMZM2G087146, GRMZM2G087503, GRMZM2G087740, GRMZM2G089056, GRMZM2G089086, GRMZM2G089285, GRMZM2G089507, GRMZM2G090028, GRMZM2G091061, GRMZM2G091635, GRMZM2G091916, GRMZM2G093035, GRMZM2G093092,
GRMZM2G093858, GRMZM2G094955, GRMZM2G095763, GRMZM2G096090, GRMZM2G096153, GRMZM2G097089, GRMZM2G098212, GRMZM2G098494, GRMZM2G099987, GRMZM2G100102, GRMZM2G100568, GRMZM2G100601, GRMZM2G100727, GRMZM2G101117, GRMZM2G101499, GRMZM2G102014, GRMZM2G102231, GRMZM2G102662, GRMZM2G102795, GRMZM2G103152, GRMZM2G103672, GRMZM2G103840, GRMZM2G103897, GRMZM2G103972, GRMZM2G104076,
GRMZM2G104310, GRMZM2G104854, GRMZM2G105253, GRMZM2G105587, GRMZM2G106172, GRMZM2G106928, GRMZM2G107597, GRMZM2G107679, GRMZM2G108207, GRMZM2G108874, GRMZM2G109299, GRMZM2G109651, GRMZM2G110158, GRMZM2G110398, GRMZM2G110413, GRMZM2G110714, GRMZM2G111228, GRMZM2G111596, GRMZM2G111706, GRMZM2G112626, GRMZM2G112951, GRMZM2G113486, GRMZM2G113549, GRMZM2G113742, GRMZM2G113866,
GRMZM2G114129, GRMZM2G114172, GRMZM2G114557, GRMZM2G114634, GRMZM2G115013, GRMZM2G115451, GRMZM2G116029, GRMZM2G117346, GRMZM2G117441, GRMZM2G119133, GRMZM2G120973, GRMZM2G122979, GRMZM2G123585, GRMZM2G123831, GRMZM2G124042, GRMZM2G124225, GRMZM2G124339, GRMZM2G124365, GRMZM2G125263, GRMZM2G125642, GRMZM2G127379, GRMZM2G127386, GRMZM2G127609, GRMZM2G127948, GRMZM2G127984,
GRMZM2G128564, GRMZM2G128693, GRMZM2G130119, GRMZM2G130302, GRMZM2G132373, GRMZM2G132686, GRMZM2G133233, GRMZM2G133282, GRMZM2G133311, GRMZM2G133370, GRMZM2G133382, GRMZM2G134426, GRMZM2G134545, GRMZM2G134878, GRMZM2G135320, GRMZM2G136170, GRMZM2G139022, GRMZM2G139360, GRMZM2G140231, GRMZM2G140394, GRMZM2G140651, GRMZM2G140758, GRMZM2G140824, GRMZM2G142390, GRMZM2G143332,
GRMZM2G144146, GRMZM2G144480, GRMZM2G144890, GRMZM2G146041, GRMZM2G147266, GRMZM2G147390, GRMZM2G147683, GRMZM2G147804, GRMZM2G148194, GRMZM2G148913, GRMZM2G149272, GRMZM2G149414, GRMZM2G149428, GRMZM2G149751, GRMZM2G150107, GRMZM2G150256, GRMZM2G150363, GRMZM2G150383, GRMZM2G151169, GRMZM2G152561, GRMZM2G152801, GRMZM2G152963, GRMZM2G153262, GRMZM2G153332, GRMZM2G153536,
GRMZM2G154685, GRMZM2G155002, GRMZM2G156004, GRMZM2G156035, GRMZM2G157263, GRMZM2G157806, GRMZM2G159675, GRMZM2G159807, GRMZM2G160237, GRMZM2G160834, GRMZM2G160927, GRMZM2G161792, GRMZM2G163798, GRMZM2G164099, GRMZM2G165747, GRMZM2G166646, GRMZM2G167863, GRMZM2G168115, GRMZM2G168190, GRMZM2G168281, GRMZM2G168369, GRMZM2G168439, GRMZM2G168704, GRMZM2G168809, GRMZM2G169198,
GRMZM2G169263, GRMZM2G170120, GRMZM2G170472, GRMZM2G170878, GRMZM2G170958, GRMZM2G171068, GRMZM2G172586, GRMZM2G172956, GRMZM2G173067, GRMZM2G174585, GRMZM2G174799, GRMZM2G175101, GRMZM2G175165, GRMZM2G176042, GRMZM2G176977, GRMZM2G177631, GRMZM2G178398, GRMZM2G178822, GRMZM2G178968, GRMZM2G180254, GRMZM2G180516, GRMZM2G300801, GRMZM2G305060, GRMZM2G305362, GRMZM2G305582,
GRMZM2G305851, GRMZM2G307323, GRMZM2G311024, GRMZM2G312672, GRMZM2G313078, GRMZM2G314882, GRMZM2G315558, GRMZM2G316635, GRMZM2G318527, GRMZM2G318794, GRMZM2G319187, GRMZM2G319189, GRMZM2G319875, GRMZM2G321839, GRMZM2G323789, GRMZM2G324157, GRMZM2G324162, GRMZM2G325008, GRMZM2G325131, GRMZM2G325139, GRMZM2G325217, GRMZM2G327311, GRMZM2G328060, GRMZM2G328961, GRMZM2G329740,
GRMZM2G329791, GRMZM2G331902, GRMZM2G332703, GRMZM2G333140, GRMZM2G337229, GRMZM2G339645, GRMZM2G343859, GRMZM2G345544, GRMZM2G347047, GRMZM2G352359, GRMZM2G352959, GRMZM2G353276, GRMZM2G353785, GRMZM2G356452, GRMZM2G356618, GRMZM2G359142, GRMZM2G361256, GRMZM2G361605, GRMZM2G362131, GRMZM2G363429, GRMZM2G365160, GRMZM2G366077, GRMZM2G366778, GRMZM2G366935, GRMZM2G369445,
GRMZM2G370815, GRMZM2G371030, GRMZM2G373272, GRMZM2G376927, GRMZM2G377161, GRMZM2G378515, GRMZM2G380515, GRMZM2G383402, GRMZM2G383819, GRMZM2G384762, GRMZM2G386856, GRMZM2G395853, GRMZM2G399207, GRMZM2G399333, GRMZM2G399359, GRMZM2G400223, GRMZM2G400444, GRMZM2G400559, GRMZM2G400604, GRMZM2G403800, GRMZM2G404941, GRMZM2G405387, GRMZM2G406712, GRMZM2G407223, GRMZM2G407783,
GRMZM2G412899, GRMZM2G414317, GRMZM2G414696, GRMZM2G417583, GRMZM2G417843, GRMZM2G419436, GRMZM2G420432, GRMZM2G420733, GRMZM2G420758, GRMZM2G422171, GRMZM2G422259, GRMZM2G422671, GRMZM2G426486, GRMZM2G426953, GRMZM2G427932, GRMZM2G428179, GRMZM2G429113, GRMZM2G432644, GRMZM2G433137, GRMZM2G435756, GRMZM2G437481, GRMZM2G438378, GRMZM2G441748, GRMZM2G441937, GRMZM2G450833,
GRMZM2G453111, GRMZM2G457415, GRMZM2G458052, GRMZM2G459568, GRMZM2G460793, GRMZM2G461465, GRMZM2G461783, GRMZM2G462635, GRMZM2G464976, GRMZM2G465182, GRMZM2G465764, GRMZM2G465771, GRMZM2G466298, GRMZM2G471517, GRMZM2G473111, GRMZM2G473788, GRMZM2G474092, GRMZM2G478212, GRMZM2G480256, GRMZM2G480421, GRMZM2G480434, GRMZM2G480551, GRMZM2G480686, GRMZM2G505324, GRMZM2G513206,
GRMZM2G520903, GRMZM2G536803, GRMZM2G545336, GRMZM2G556667, GRMZM2G559088, GRMZM2G561444, GRMZM2G587376, GRMZM2G700146, GRMZM2G700192, GRMZM2G700210, GRMZM2G702379, GRMZM2G702522, GRMZM2G702578, GRMZM2G702755, GRMZM2G703077, GRMZM5G804893, GRMZM5G811731, GRMZM5G814154, GRMZM5G818213, GRMZM5G819464, GRMZM5G820788, GRMZM5G821024, GRMZM5G823135, GRMZM5G823162, GRMZM5G825648,
GRMZM5G825759, GRMZM5G826389, GRMZM5G826830, GRMZM5G834830, GRMZM5G836378, GRMZM5G836567, GRMZM5G837448, GRMZM5G838592, GRMZM5G839763, GRMZM5G842695, GRMZM5G850455, GRMZM5G853717, GRMZM5G854301, GRMZM5G854499, GRMZM5G856022, GRMZM5G858165, GRMZM5G858310, GRMZM5G863107, GRMZM5G865298, GRMZM5G866522, GRMZM5G866821, GRMZM5G870838, GRMZM5G873916, GRMZM5G879778, GRMZM5G886765,
GRMZM5G888934, GRMZM5G890241, GRMZM5G890871, GRMZM5G896048, GRMZM5G896114, GRMZM5G897738, GRMZM5G897776, GRMZM5G898337, GRMZM6G399977, GRMZM6G577626, GRMZM6G732597, GRMZM6G910222, GRMZM6G945840, MIR164g, MIR169a, MIR172d, sbp23
